Organism: Cucumis sativus
Source: CucumberCyc enzyme list, placed on PMN pathways by enzyme name (computationally predicted pathway/genome database)

Reaction steps:
1. glycerol [out] => glycerol [in] (location: inner membrane (sensu Gram-negative Bacteria))
   no enzyme is linked to this step in the database
2. glycerol + ATP => H+ + sn-glycerol 3-phosphate + ADP (EC 2.7.1.30)
   enzyme: glycerol kinase, encoded by Cucsa.105620, CUCSA.105620
3. an electron-transfer quinone + sn-glycerol 3-phosphate [in] => an electron-transfer quinol + glycerone phosphate [in] (EC 1.1.5.3; location: inner membrane (sensu Gram-negative Bacteria))
   no enzyme is linked to this step in the database

Genes (2): Cucsa.105620, CUCSA.105620

Pathway name: glycerol degradation I

Identifier: PWY-4261
Pathway class: Glycerol Degradation
Linked pathways: glycerone phosphate -> gluconeogenesis I -> Glycolysis
Evidence in the reference record: experimental

Summary (from the reference record of this pathway):
In higher plants, the primary seed storage reserve is triacylglycerol. During seed germination, triacylglycerol is broken down to fatty acids and glycerol. Fatty acids are converted to sucrose via glyoxylate cycle to support seedling growth. Radio tracer experiments have also demonstrated that glycerol can be converted to sucrose as well. The contribution of carbon stored as glycerol is relatively small, being estimated of 5% of the total carbon. Two possible routes of glycerol catabolism have been proposed. In the first pathway, glycerol is phosphorylated to glycerol-3-phosphate by glycerol kinase, and then converted to dihydroxyacetone phosphate by glycerol-3-phosphate dehydrogenase. In the second pathway, glycerol is coverted to dihydroxyacetone by NAD-dependent glycerol dehydrogenase, and then phosphorylated to dihydroxyacetone phosphate by dihydroxyacetone kinase. The assertion of the first pathway, not the second pathway, in plants is supported by the following evidence: glycerol kinase and glycerol-3-phosphate dehydrogenase activities are detected in germinating seeds, whereas NAD-dependent glycerol dehydrogenase activity is not; the highest expression of the glycerol kinase and the FAD-dependent glycerol-3-phosphate dehydrogenase genes are detected during seed germination; the glycerol kinase mutant, gli1, of Arabidopsis is disrupted in glycerol catabolism and accumulates glycerol. It is worth noting that, in addition to the mitochondrial FAD-dependent glycerol-3-phosphate dehydrogenase, plants also have cytosolic and plastidial NAD-dependent glycerol-3-phosphate dehydrogenase that can convert glycerol-3-phosphate to dihydroxyacetone phosphate. But the NAD-dependent glycerol-3-phosphate dehydrogenase is unlikely to be involved in glycerol degradation since the equilibrium constant favors the synthesis of glycerol-3-phosphate. The product of glycerol degradation, dihydroxyacetone phosphate, can be converted to sugars via gluconeogenesis.
